Organism: Secale cereale
Source: MapMan bin assignment (PLAZA 5.0)

Subgroup 1 (9):
GWHGASIY002991, GWHGASIY003914, GWHGASIY003935, GWHGASIY005181, GWHGASIY010531, GWHGASIY020566, GWHGASIY020813, GWHGASIY035034, GWHGASIY042267

MapMan bin: Protein modification > glycosylation > C-linked glycosylation
Identifier: 18.1.3
Parent bin: Protein modification > glycosylation
Child terms with annotated genes: Protein modification > glycosylation > C-linked glycosylation > C-glucosyltransferase (CGT) (9)
